Carotenoid biosynthesis in Brachybacterium epidermidis
Subsystem of 2781983.3 (emmamglass/ProbioticsAndWomensHealth), a genome-scale metabolic model of Brachybacterium epidermidis. It holds 4 reactions and 2 genes.
The model file names no subsystems; reactions are grouped by the subsystem or pathway that their identifiers have in BiGG, VMH, KEGG or MetaCyc, so a group may be only a fragment of its pathway.
Identifiers like kse:Ksed_13840 are KEGG genes, often of other species, which seem to stand in for this genome's matching genes.

1. Prephytoene-Diphosphate Synthase, EC 2.5.1.32, 2.5.1.99
   2 Geranylgeranyl diphosphate → PPi + H+ + Prephytoene diphosphate  (cytosol)
   Genes: kse:Ksed_13840

2. Prephytoene-Diphosphate Synthase, EC 2.5.1.32
   Prephytoene diphosphate ⇌ 15-cis-Phytoene + PPi + H+  (cytosol)
   Genes: kse:Ksed_13840

3. PSase, EC 2.5.1.32
   Prephytoene diphosphate ⇌ Phytoene + PPi + H+  (cytosol)
   Genes: kse:Ksed_13840

4. Lycopene Beta-Cyclase, EC 5.5.1.19
   Lycopene → gamma-Carotene  (cytosol)
   Genes: ccap:AES38_13995